Proqueforti (Penicillium-GEMs): superpathway of pentose and pentitol degradation
Organism: Penicillium roqueforti
5 reactions and 7 genes.
The model file names no subsystems; reactions are grouped by the subsystem or pathway that their identifiers have in BiGG, VMH, KEGG or MetaCyc, so a group may be only a fragment of its pathway.

- xylitol + NADP+ ⇌ L-xylulose + H+ + NADPH in the CCO-CYTOSOL. no name ENZRXN-14100, encoded by LCP9604111_8707 [PROQFM164_S02g003364] or PROQFM164_S01g003217.
- NAD+ + L-arabitol ⇌ NADH + H+ + L-xylulose in the CCO-CYTOSOL. no name ENZRXN-14044, encoded by LCP9604111_1308 [PROQFM164_S02g001711].
- L-arabinonate → 2-dehydro-3-deoxy-L-arabinonate + H2O in the CCO-CYTOSOL. no name ENZRXN-14051, encoded by PROQFM164_S03g000035 or ilv3C [PROQFM164_S04g000443].
- D-xylopyranose + NADP+ ⇌ H+ + D-xylonolactone + NADPH in the CCO-CYTOSOL. no name ENZRXN-18916, encoded by LCP9604111_7482 [PROQFM164_S04g000502].
- glycolate + NAD+ → glyoxylate + NADH + H+ in the CCO-CYTOSOL. no name ENZRXN-20153, encoded by LCP9604111_3577 [PROQFM164_S05g000685].

Genes: LCP9604111_8707, PROQFM164_S01g003217, LCP9604111_1308, PROQFM164_S03g000035, ilv3C, LCP9604111_7482, LCP9604111_3577